Lysine biosynthesis in Veillonella tobetsuensis (metagenomic species pangenome msp_1329)
Subsystem of Gut microbiome atlas model msp_1329, a genome-scale metabolic model of Veillonella tobetsuensis (metagenomic species pangenome msp_1329). It holds 13 reactions.
The model file names no subsystems; reactions are grouped by the subsystem or pathway that their identifiers have in BiGG, VMH, KEGG or MetaCyc, so a group may be only a fragment of its pathway.

- 2-Oxoglutarate + L-2-Aminoadipate <-> L-Glutamate + 2-Oxoadipate in the cytosol. L-2-Aminoadipate:2-oxoglutarate aminotransferase (EC 2.6.1.39), no gene assigned.
- 2-Oxoglutarate + N-acetyl-LL-2,6-diaminopimelate <-> L-Glutamate + L-2-Acetamido-6-oxopimelate in the cytosol. Acetyl-L,L-diaminopimelate aminotransferase (EC 2.6.1.-), no gene assigned.
- 2-Oxoglutarate + N-Succinyl-L-2,6-diaminopimelate <-> L-Glutamate + N-Succinyl-L-2-amino-6-oxopimelate in the cytosol. N-Succinyl-L-2,6-diaminoheptanedioate:2-ocoglytarate (EC 2.6.1.17), no gene assigned.
- H2O + Acetyl-CoA + tetrahydrodipicolinate <-> CoA + L-2-Acetamido-6-oxopimelate in the cytosol. Acetyl-CoA:L-2,3,4,5-tetrahydrodipicolinate N2-acetyltransferase (EC 2.3.1.89), no gene assigned.
- H2O + N-acetyl-LL-2,6-diaminopimelate -> Acetate + LL-2,6-Diaminopimelate in the cytosol. N6-Acetyl-LL-2,6-diaminoheptanedioate amidohydrolase (EC 3.5.1.47), no gene assigned.
- H2O + N-Succinyl-L-2,6-diaminopimelate <-> Succinate + LL-2,6-Diaminopimelate in the cytosol. N-Succinyl-LL-2,6-diaminoheptanedioate amidohydrolase (EC 3.5.1.18), no gene assigned.
- LL-2,6-Diaminopimelate <-> meso-2,6-Diaminopimelate in the cytosol. LL-2,6-Diaminoheptanedioate 2-epimerase (EC 5.1.1.7), no gene assigned.
- H+ + meso-2,6-Diaminopimelate -> CO2 + L-Lysine in the cytosol. meso-2,6-Diaminoheptanedioate carboxy-lyase (EC 4.1.1.20), no gene assigned.
- ATP + meso-2,6-Diaminopimelate + UDP-N-acetylmuramoyl-L-alanyl-D-glutamate -> ADP + Phosphate + H+ + UDP-N-acetylmuramoyl-L-alanyl-D-gamma-glutamyl-meso-2-6-diaminopimelate in the cytosol. UDP-N-acetylmuramoyl-L-alanyl-D-glutamate:meso-2,6- (EC 6.3.2.13), no gene assigned.
- ATP + Ala-Ala + UDP-N-acetylmuramoyl-L-alanyl-D-gamma-glutamyl-meso-2-6-diaminopimelate -> ADP + Phosphate + H+ + UDP-N-acetylmuramoyl-L-alanyl-D-glutamyl-6-carboxy-L-lysyl-D-alanyl- D-alanine in the cytosol. UDP-N-acetylmuramoyl-L-alanyl-D-glutamyl-meso-2,6- (EC 6.3.2.10, 6.3.2.15), no gene assigned.
- 2-Oxoglutarate + LL-2,6-Diaminopimelate -> H2O + L-Glutamate + H+ + tetrahydrodipicolinate in the cytosol. LL-2,6-diaminoheptanedioate:2-oxoglutarate aminotransferase (EC 2.6.1.83), no gene assigned.
- NAD + tetrahydrodipicolinate <-> NADH + H+ + Dihydrodipicolinate in the cytosol. 2,3,4,5-Tetrahydrodipicolinate:NAD+ oxidoreductase (EC 1.3.1.26), no gene assigned.
- NADP + tetrahydrodipicolinate <-> NADPH + H+ + Dihydrodipicolinate in the cytosol. 2,3,4,5-Tetrahydrodipicolinate:NADP+ oxidoreductase (EC 1.3.1.26), no gene assigned.